Cell cycle organisation > cytokinesis > phragmoplast disassembly > NACK-PQR signalling pathway > MAP-kinase (NRK/MPK)
Populus trichocarpa, MapMan bin assignment (PLAZA 5.0)

Identifier: 13.4.4.1.4
Parent bin: Cell cycle organisation > cytokinesis > phragmoplast disassembly > NACK-PQR signalling pathway

Genes assigned to this bin (8):
LOC7457356, LOC7459952, LOC7472530, LOC7472747, LOC7475044, LOC7480100, LOC7494105, LOC7497801
